VSIR
Organism: Bos taurus

Receptors in cell-cell communication lists:
SELPLG: listed by ConnectomeDB2025; inferred from the human pair; PMID 31645726